Organism: Homo sapiens
Modification: phosphorylation
Evidence: text mining, prediction, high-throughput screens or automatic expansion of pathway diagrams; not curated as such by hand; the effect may be indirect

Proteins and sites reported downstream:
1. CC2D1A: Ser179 [PhosphoNetworks]
2. DCLK1: Ser738 [KEA; PMID 17570479]
3. FOXO1: Ser322 [NCI-PID; PMID 11980723]; Ser325 [NCI-PID; PMID 11980723]
4. GLI2: Ser511 [NCI-PID; PMID 16611981]
5. LRP6: Thr1479 [Reactome]; Thr1493 [Reactome]
6. ZYX: Ser303 [PhosphoNetworks]

Upstream protein: CSNK1G2
Protein name: Casein kinase I isoform gamma-2